One subsystem of 280871.6 (emmamglass/ProbioticsAndWomensHealth), a genome-scale metabolic model of Mycolicibacterium llatzerense: 5 reactions and 25 genes.
The model file names no subsystems; reactions are grouped by the subsystem or pathway that their identifiers have in BiGG, VMH, KEGG or MetaCyc, so a group may be only a fragment of its pathway.
Gene identifiers with a prefix, such as bul:BW21_1944, appear to be sequence matches in KEGG and can belong to other species.

- (2-Naphthyl)methanol + NAD <=> 2-Naphthaldehyde + NADH + H+ in the cytosol. Alcohol:Nad+ Oxidoreductase (EC 1.1.1.1), encoded by bul:BW21_1944 or bpe:BP0777 or efq:DR75_2149 or mmc:Mmcs_1096 or mdr:MDOR_25280 or mmc:Mmcs_1713 or msm:MSMEG_0127 or mdu:MDUV_31790 or ret:RHE_CH00460 or laj:A0128_04240 or myv:G155_05085 or halr:EFA46_010005 or mhas:MHAS_03650 or mkm:Mkms_0513 or nfa:NFA_35620 or mdx:BTO20_03150 or gpo:GPOL_c28920 or msa:Mycsm_01089 or bts:Btus_1061 or mdx:BTO20_35350 or rha:RHA1_ro11170 or mdx:BTO20_12475.
- 1-Naphthalenemethanol + NAD <=> 1-Naphthaldehyde + NADH + H+ in the cytosol. 1-Hydroxymethylnaphthalene:Nad+ Oxidoreductase (EC 1.1.1.1), encoded by bul:BW21_1944 or bpe:BP0777 or efq:DR75_2149 or mmc:Mmcs_1096 or mdr:MDOR_25280 or mmc:Mmcs_1713 or msm:MSMEG_0127 or mdu:MDUV_31790 or ret:RHE_CH00460 or laj:A0128_04240 or myv:G155_05085 or halr:EFA46_010005 or mhas:MHAS_03650 or mkm:Mkms_0513 or nfa:NFA_35620 or mdx:BTO20_03150 or gpo:GPOL_c28920 or msa:Mycsm_01089 or bts:Btus_1061 or mdx:BTO20_35350 or rha:RHA1_ro11170 or mdx:BTO20_12475.
- m-Cresotic acid + NADH + O2 + 2 H+ => 4-Methylcatechol + H2O + NAD + CO2 in the cytosol. Salicylate,Nadh:Oxygen Oxidoreductase (1-Hydroxylating,Decarboxylating) (EC 1.14.13.1), encoded by cid:P73_3884 or mft:XA26_29150 or anc:GBB76_05235.
- 3-Methylsalicylate + NADH + O2 + 2 H+ => 3-Methylcatechol + H2O + NAD + CO2 in the cytosol. Salicylate,Nadh:Oxygen Oxidoreductase (1-Hydroxylating,Decarboxylating) (EC 1.14.13.1), encoded by cid:P73_3884 or mft:XA26_29150 or anc:GBB76_05235.
- 4-Hydroxymethylsalicylate + NADH + O2 + 2 H+ => 4-Hydroxymethylcatechol + H2O + NAD + CO2 in the cytosol. Salicylate,Nadh:Oxygen Oxidoreductase (1-Hydroxylating,Decarboxylating) (EC 1.14.13.1), encoded by cid:P73_3884 or mft:XA26_29150 or anc:GBB76_05235.

Genes: bul:BW21_1944, bpe:BP0777, efq:DR75_2149, mmc:Mmcs_1096, mdr:MDOR_25280, mmc:Mmcs_1713, msm:MSMEG_0127, mdu:MDUV_31790, ret:RHE_CH00460, laj:A0128_04240, myv:G155_05085, halr:EFA46_010005, mhas:MHAS_03650, mkm:Mkms_0513, nfa:NFA_35620, mdx:BTO20_03150, gpo:GPOL_c28920, msa:Mycsm_01089, bts:Btus_1061, mdx:BTO20_35350, rha:RHA1_ro11170, mdx:BTO20_12475, cid:P73_3884, mft:XA26_29150, anc:GBB76_05235

Subsystem: Naphthalene degradation